Lipooligosaccharide biosynthesis in Paralcaligenes ureilyticus

Class: Bacterial outer membrane biogenesis. Proteins placed by automatic annotation (unreviewed entries).

Other members. Genes: EDC26_111110 (A0A4R3LWD8)
